One subsystem of EMBL GEMs Mucilaginibacter gossypiicola Gh 48, a genome-scale metabolic model of Mucilaginibacter gossypiicola Gh 48: 24 reactions and 34 genes.
The model file names no subsystems; reactions are grouped by the subsystem or pathway that their identifiers have in BiGG, VMH, KEGG or MetaCyc, so a group may be only a fragment of its pathway.

- Ethanol + NADP+ ⇌ Acetaldehyde + H+ + NADPH in the cytosol. Alcohol dehydrogenase (ethanol, NADP) (EC 1.1.1.1, 1.1.1.184, 1.1.1.2), encoded by WP_091207436.1 or WP_091208751.1 or WP_091221144.1.
- D-Glycerate 2-phosphate ⇌ H2O + Phosphoenolpyruvate in the cytosol. Enolase (EC 4.2.1.11), encoded by WP_090528991.1.
- ADP + H+ + Phosphoenolpyruvate → ATP + Pyruvate in the cytosol. Pyruvate kinase (EC 2.7.1.40), encoded by WP_091214956.1 or WP_091214959.1.
- CoA + Pyruvate + 2 Oxidized ferredoxin → Acetyl-CoA + CO2 + H+ + 2 Reduced ferredoxin in the cytosol. Pyruvate-ferredoxin oxidoreductase (EC 1.2.7.1, 1.2.7.11), no gene assigned.
- ATP + H2O + Pyruvate → AMP + 2 H+ + Phosphoenolpyruvate + Phosphate in the cytosol. Phosphoenolpyruvate synthase (EC 2.7.9.2), encoded by WP_091211921.1 or WP_091222747.1.
- D-Glucose 1-phosphate + H2O → D-Glucose + Phosphate in the periplasm. Glucose-1-phosphatase (EC 3.1.3.10), encoded by WP_091210052.1.
- Beta D glucose 6 phosphate ⇌ D-Fructose 6-phosphate in the cytosol. Glucose 6 phosphate isomerase (EC 5.3.1.9), no gene assigned.
- D-Fructose 6-phosphate ⇌ Dihydroxyacetone + Glyceraldehyde 3-phosphate in the cytosol. Fructose 6-phosphate aldolase (EC 4.1.2), no gene assigned.
- D-Fructose 1,6-bisphosphate ⇌ Dihydroxyacetone phosphate + Glyceraldehyde 3-phosphate in the cytosol. Fructose-bisphosphate aldolase (EC 4.1.2.13), encoded by WP_091220701.1.
- Dihydroxyacetone phosphate ⇌ Glyceraldehyde 3-phosphate in the cytosol. Triose-phosphate isomerase (EC 5.3.1.1), encoded by WP_091210475.1 or WP_091213801.1.
- Glyceraldehyde 3-phosphate + NAD+ + Phosphate ⇌ 3-Phospho-D-glyceroyl phosphate + H+ + NADH in the cytosol. Glyceraldehyde-3-phosphate dehydrogenase (EC 1.2.1.59), encoded by WP_091208323.1 or WP_091211994.1 or WP_091213313.1.
- 3-Phospho-D-glyceroyl phosphate + H+ + NADPH → Glyceraldehyde 3-phosphate + NADP+ + Phosphate in the cytosol. Glyceraldehyde-3-phosphate dehydrogenase (NAD(P)+) (phosphorylating) (EC 1.2.1.59), encoded by WP_091213313.1.
- 3-Phospho-D-glycerate + ATP ⇌ 3-Phospho-D-glyceroyl phosphate + ADP in the cytosol. Phosphoglycerate kinase (EC 2.7.2.3), encoded by WP_091213801.1.
- ATP + D-Fructose 6-phosphate → ADP + D-Fructose 1,6-bisphosphate + H+ in the cytosol. Phosphofructokinase (EC 2.7.1.11), encoded by WP_091209987.1 or WP_091211996.1.
- D-Fructose 1,6-bisphosphate + H2O → D-Fructose 6-phosphate + Phosphate in the cytosol. Fructose-bisphosphatase (EC 3.1.3.11), encoded by WP_091211013.1 or WP_091212009.1.
- D-Glucose 6-phosphate ⇌ D-Fructose 6-phosphate in the cytosol. Glucose-6-phosphate isomerase (EC 5.3.1.9), encoded by WP_091212972.1.
- NAD+ + Dihydrolipolprotein → H+ + NADH + Lipoylprotein in the cytosol. Glycine-cleavage complex (EC 1.8.1.4), encoded by WP_091216859.1 or WP_091219292.1.
- ATP + D-Glucose → ADP + D-Glucose 6-phosphate + H+ in the cytosol. Hexokinase (D-glucose:ATP) (EC 2.7.1.2), encoded by WP_091210703.1 or WP_091211827.1.
- D-Glycerate 2-phosphate ⇌ 3-Phospho-D-glycerate in the cytosol. Phosphoglycerate mutase (EC 5.4.2.12), encoded by WP_091206638.1 or WP_091208562.1 or WP_091216469.1 or WP_091222083.1.
- Glycogen → Branching glycogen in the cytosol. 1,4-alpha-glucan branching enzyme (glycogen -> bglycogen) (EC 2.4.1.18), encoded by WP_091211813.1 or WP_091218329.1.
- Branching glycogen → Glycogen in the cytosol. Glycogen debranching enzyme (bglycogen -> glycogen) (EC 2.4.1.18), encoded by WP_091220971.1.
- Glycogen + Phosphate → D-Glucose 1-phosphate in the cytosol. Glycogen phosphorylase, encoded by WP_091218329.1.
- ATP + D-Glucose 1-phosphate + H+ → ADPglucose + Diphosphate in the cytosol. Glucose-1-phosphate adenylyltransferase (EC 2.7.7.27), encoded by WP_091210052.1.
- ADPglucose → ADP + Glycogen + H+ in the cytosol. Glycogen synthase (ADPGlc) (EC 2.4.1.21), encoded by WP_091210051.1 or WP_091215239.1 or WP_091219890.1.

Subsystem: Glycolysis / Gluconeogenesis